Organism: Kalanchoe marnieriana
Source: PlantRegMap (part 1 of 2)
Method: promoter scan with the factor's binding motif, no further support

Genes with the motif in their promoter (2328):
Kalax.0001s0002, Kalax.0001s0060, Kalax.0001s0067, Kalax.0001s0082, Kalax.0001s0085, Kalax.0001s0133, Kalax.0001s0165, Kalax.0001s0189, Kalax.0001s0197, Kalax.0001s0201, Kalax.0001s0220, Kalax.0001s0240, Kalax.0001s0242, Kalax.0001s0258, Kalax.0002s0033, Kalax.0002s0042, Kalax.0002s0050, Kalax.0002s0065, Kalax.0002s0095, Kalax.0002s0096, Kalax.0002s0113, Kalax.0002s0148, Kalax.0002s0153, Kalax.0002s0154, Kalax.0002s0170,
Kalax.0002s0186, Kalax.0002s0189, Kalax.0002s0238, Kalax.0002s0260, Kalax.0002s0284, Kalax.0002s0332, Kalax.0002s0333, Kalax.0003s0044, Kalax.0003s0050, Kalax.0003s0066, Kalax.0003s0076, Kalax.0003s0079, Kalax.0003s0132, Kalax.0003s0198, Kalax.0003s0267, Kalax.0003s0274, Kalax.0003s0302, Kalax.0004s0030, Kalax.0004s0046, Kalax.0004s0150, Kalax.0004s0173, Kalax.0004s0178, Kalax.0004s0180, Kalax.0004s0203, Kalax.0004s0217,
Kalax.0004s0220, Kalax.0004s0229, Kalax.0004s0268, Kalax.0004s0283, Kalax.0004s0292, Kalax.0005s0108, Kalax.0005s0119, Kalax.0005s0130, Kalax.0005s0195, Kalax.0005s0222, Kalax.0005s0223, Kalax.0005s0228, Kalax.0005s0231, Kalax.0005s0255, Kalax.0005s0297, Kalax.0006s0010, Kalax.0006s0014, Kalax.0006s0016, Kalax.0006s0027, Kalax.0006s0062, Kalax.0006s0083, Kalax.0006s0084, Kalax.0006s0104, Kalax.0006s0111, Kalax.0006s0144,
Kalax.0006s0196, Kalax.0006s0202, Kalax.0006s0222, Kalax.0006s0238, Kalax.0006s0259, Kalax.0006s0280, Kalax.0007s0056, Kalax.0007s0073, Kalax.0007s0092, Kalax.0007s0094, Kalax.0007s0138, Kalax.0007s0158, Kalax.0007s0159, Kalax.0007s0166, Kalax.0008s0002, Kalax.0008s0035, Kalax.0008s0072, Kalax.0008s0107, Kalax.0008s0108, Kalax.0008s0118, Kalax.0008s0145, Kalax.0008s0168, Kalax.0008s0171, Kalax.0008s0190, Kalax.0009s0004,
Kalax.0009s0005, Kalax.0009s0009, Kalax.0009s0010, Kalax.0009s0030, Kalax.0009s0038, Kalax.0009s0048, Kalax.0009s0076, Kalax.0009s0078, Kalax.0009s0122, Kalax.0009s0159, Kalax.0009s0174, Kalax.0009s0199, Kalax.0009s0235, Kalax.0009s0253, Kalax.0009s0275, Kalax.0009s0287, Kalax.0009s0288, Kalax.0010s0016, Kalax.0010s0120, Kalax.0010s0122, Kalax.0010s0123, Kalax.0010s0152, Kalax.0010s0184, Kalax.0010s0189, Kalax.0010s0197,
Kalax.0010s0214, Kalax.0010s0221, Kalax.0010s0271, Kalax.0010s0276, Kalax.0011s0001, Kalax.0011s0040, Kalax.0011s0042, Kalax.0011s0051, Kalax.0011s0056, Kalax.0011s0124, Kalax.0011s0154, Kalax.0012s0001, Kalax.0012s0113, Kalax.0012s0155, Kalax.0012s0156, Kalax.0012s0160, Kalax.0012s0212, Kalax.0012s0213, Kalax.0012s0245, Kalax.0012s0248, Kalax.0013s0068, Kalax.0013s0094, Kalax.0013s0101, Kalax.0013s0104, Kalax.0013s0156,
Kalax.0013s0170, Kalax.0013s0190, Kalax.0013s0230, Kalax.0013s0248, Kalax.0013s0264, Kalax.0014s0012, Kalax.0014s0015, Kalax.0014s0016, Kalax.0014s0019, Kalax.0014s0027, Kalax.0014s0049, Kalax.0014s0053, Kalax.0014s0103, Kalax.0014s0109, Kalax.0014s0123, Kalax.0014s0136, Kalax.0014s0149, Kalax.0015s0001, Kalax.0015s0027, Kalax.0015s0038, Kalax.0015s0063, Kalax.0015s0113, Kalax.0015s0165, Kalax.0015s0169, Kalax.0015s0178,
Kalax.0015s0179, Kalax.0015s0190, Kalax.0015s0207, Kalax.0016s0078, Kalax.0016s0081, Kalax.0016s0102, Kalax.0016s0111, Kalax.0016s0144, Kalax.0016s0148, Kalax.0016s0150, Kalax.0016s0170, Kalax.0016s0196, Kalax.0016s0213, Kalax.0016s0241, Kalax.0017s0039, Kalax.0017s0065, Kalax.0017s0172, Kalax.0017s0178, Kalax.0017s0179, Kalax.0017s0195, Kalax.0017s0201, Kalax.0018s0038, Kalax.0018s0040, Kalax.0018s0062, Kalax.0018s0068,
Kalax.0018s0082, Kalax.0018s0085, Kalax.0018s0092, Kalax.0018s0093, Kalax.0018s0111, Kalax.0018s0128, Kalax.0018s0144, Kalax.0018s0157, Kalax.0018s0171, Kalax.0018s0186, Kalax.0019s0003, Kalax.0019s0010, Kalax.0019s0020, Kalax.0019s0036, Kalax.0019s0060, Kalax.0019s0077, Kalax.0019s0078, Kalax.0019s0098, Kalax.0019s0108, Kalax.0020s0034, Kalax.0020s0112, Kalax.0020s0124, Kalax.0020s0125, Kalax.0020s0146, Kalax.0020s0163,
Kalax.0020s0191, Kalax.0021s0070, Kalax.0021s0079, Kalax.0021s0080, Kalax.0021s0086, Kalax.0021s0100, Kalax.0021s0106, Kalax.0021s0133, Kalax.0022s0004, Kalax.0022s0014, Kalax.0022s0029, Kalax.0022s0033, Kalax.0022s0034, Kalax.0022s0039, Kalax.0022s0093, Kalax.0022s0108, Kalax.0022s0140, Kalax.0022s0150, Kalax.0022s0160, Kalax.0022s0177, Kalax.0022s0189, Kalax.0022s0195, Kalax.0022s0198, Kalax.0022s0214, Kalax.0023s0002,
Kalax.0023s0027, Kalax.0023s0030, Kalax.0023s0069, Kalax.0023s0082, Kalax.0023s0088, Kalax.0023s0122, Kalax.0023s0132, Kalax.0024s0005, Kalax.0024s0009, Kalax.0024s0047, Kalax.0024s0054, Kalax.0024s0064, Kalax.0024s0101, Kalax.0024s0113, Kalax.0024s0116, Kalax.0024s0178, Kalax.0024s0189, Kalax.0025s0007, Kalax.0025s0012, Kalax.0025s0040, Kalax.0025s0044, Kalax.0025s0045, Kalax.0025s0060, Kalax.0025s0062, Kalax.0025s0104,
Kalax.0025s0120, Kalax.0025s0129, Kalax.0026s0013, Kalax.0026s0065, Kalax.0026s0072, Kalax.0026s0075, Kalax.0026s0079, Kalax.0026s0086, Kalax.0026s0094, Kalax.0026s0125, Kalax.0026s0157, Kalax.0026s0177, Kalax.0026s0185, Kalax.0026s0196, Kalax.0026s0199, Kalax.0027s0016, Kalax.0027s0050, Kalax.0027s0065, Kalax.0027s0082, Kalax.0027s0091, Kalax.0027s0125, Kalax.0027s0127, Kalax.0027s0139, Kalax.0027s0140, Kalax.0027s0144,
Kalax.0027s0152, Kalax.0027s0153, Kalax.0027s0163, Kalax.0028s0040, Kalax.0028s0041, Kalax.0028s0109, Kalax.0028s0126, Kalax.0028s0145, Kalax.0028s0189, Kalax.0028s0206, Kalax.0029s0003, Kalax.0029s0008, Kalax.0029s0022, Kalax.0029s0065, Kalax.0029s0072, Kalax.0029s0078, Kalax.0029s0083, Kalax.0029s0109, Kalax.0029s0134, Kalax.0029s0151, Kalax.0029s0152, Kalax.0030s0013, Kalax.0030s0014, Kalax.0030s0015, Kalax.0030s0038,
Kalax.0030s0039, Kalax.0030s0054, Kalax.0030s0059, Kalax.0030s0080, Kalax.0030s0082, Kalax.0030s0093, Kalax.0030s0149, Kalax.0031s0012, Kalax.0031s0018, Kalax.0031s0045, Kalax.0031s0073, Kalax.0031s0100, Kalax.0032s0054, Kalax.0032s0073, Kalax.0032s0160, Kalax.0033s0004, Kalax.0033s0008, Kalax.0033s0046, Kalax.0033s0078, Kalax.0033s0080, Kalax.0033s0111, Kalax.0033s0114, Kalax.0033s0122, Kalax.0034s0013, Kalax.0034s0022,
Kalax.0034s0066, Kalax.0034s0071, Kalax.0034s0074, Kalax.0034s0108, Kalax.0034s0131, Kalax.0034s0161, Kalax.0034s0181, Kalax.0034s0192, Kalax.0034s0193, Kalax.0035s0009, Kalax.0035s0011, Kalax.0035s0017, Kalax.0035s0040, Kalax.0035s0083, Kalax.0035s0104, Kalax.0035s0119, Kalax.0036s0022, Kalax.0036s0035, Kalax.0036s0037, Kalax.0036s0056, Kalax.0036s0062, Kalax.0036s0067, Kalax.0036s0076, Kalax.0036s0085, Kalax.0036s0095,
Kalax.0036s0096, Kalax.0036s0154, Kalax.0036s0158, Kalax.0036s0159, Kalax.0036s0160, Kalax.0036s0162, Kalax.0037s0032, Kalax.0037s0044, Kalax.0037s0099, Kalax.0037s0127, Kalax.0037s0133, Kalax.0038s0041, Kalax.0038s0100, Kalax.0038s0101, Kalax.0038s0123, Kalax.0038s0134, Kalax.0038s0164, Kalax.0038s0186, Kalax.0039s0009, Kalax.0039s0010, Kalax.0039s0027, Kalax.0039s0041, Kalax.0039s0060, Kalax.0039s0093, Kalax.0039s0095,
Kalax.0039s0160, Kalax.0039s0165, Kalax.0039s0166, Kalax.0040s0012, Kalax.0040s0014, Kalax.0040s0018, Kalax.0040s0054, Kalax.0040s0063, Kalax.0040s0083, Kalax.0040s0108, Kalax.0040s0112, Kalax.0040s0123, Kalax.0041s0009, Kalax.0041s0053, Kalax.0041s0054, Kalax.0041s0138, Kalax.0042s0044, Kalax.0042s0096, Kalax.0042s0118, Kalax.0042s0134, Kalax.0042s0149, Kalax.0043s0006, Kalax.0043s0022, Kalax.0043s0024, Kalax.0043s0030,
Kalax.0043s0131, Kalax.0044s0036, Kalax.0044s0051, Kalax.0044s0073, Kalax.0044s0093, Kalax.0044s0105, Kalax.0044s0144, Kalax.0045s0007, Kalax.0045s0021, Kalax.0045s0028, Kalax.0045s0032, Kalax.0045s0054, Kalax.0045s0104, Kalax.0045s0130, Kalax.0045s0137, Kalax.0045s0155, Kalax.0046s0030, Kalax.0046s0084, Kalax.0046s0098, Kalax.0046s0100, Kalax.0047s0003, Kalax.0047s0044, Kalax.0047s0092, Kalax.0047s0096, Kalax.0047s0109,
Kalax.0048s0005, Kalax.0048s0015, Kalax.0048s0018, Kalax.0048s0022, Kalax.0049s0016, Kalax.0049s0045, Kalax.0049s0050, Kalax.0049s0131, Kalax.0049s0133, Kalax.0050s0002, Kalax.0050s0005, Kalax.0050s0029, Kalax.0050s0054, Kalax.0050s0096, Kalax.0050s0101, Kalax.0051s0022, Kalax.0051s0039, Kalax.0051s0059, Kalax.0051s0062, Kalax.0051s0063, Kalax.0051s0065, Kalax.0051s0085, Kalax.0051s0086, Kalax.0051s0091, Kalax.0051s0097,
Kalax.0051s0109, Kalax.0051s0113, Kalax.0051s0114, Kalax.0052s0014, Kalax.0052s0034, Kalax.0052s0117, Kalax.0052s0126, Kalax.0053s0057, Kalax.0053s0068, Kalax.0053s0102, Kalax.0053s0122, Kalax.0053s0127, Kalax.0053s0147, Kalax.0054s0006, Kalax.0054s0015, Kalax.0054s0031, Kalax.0054s0041, Kalax.0054s0058, Kalax.0054s0092, Kalax.0054s0097, Kalax.0054s0104, Kalax.0054s0122, Kalax.0054s0134, Kalax.0055s0017, Kalax.0055s0022,
Kalax.0055s0053, Kalax.0055s0064, Kalax.0055s0103, Kalax.0055s0105, Kalax.0055s0139, Kalax.0056s0003, Kalax.0056s0030, Kalax.0056s0042, Kalax.0056s0054, Kalax.0056s0056, Kalax.0056s0072, Kalax.0056s0084, Kalax.0056s0097, Kalax.0056s0105, Kalax.0056s0117, Kalax.0057s0008, Kalax.0057s0021, Kalax.0057s0036, Kalax.0057s0044, Kalax.0057s0050, Kalax.0057s0051, Kalax.0057s0075, Kalax.0057s0091, Kalax.0057s0100, Kalax.0057s0101,
Kalax.0057s0104, Kalax.0057s0147, Kalax.0058s0011, Kalax.0058s0023, Kalax.0058s0120, Kalax.0059s0028, Kalax.0060s0028, Kalax.0060s0046, Kalax.0060s0051, Kalax.0060s0052, Kalax.0060s0074, Kalax.0060s0136, Kalax.0061s0001, Kalax.0061s0031, Kalax.0061s0072, Kalax.0061s0074, Kalax.0061s0077, Kalax.0061s0092, Kalax.0061s0120, Kalax.0061s0139, Kalax.0061s0148, Kalax.0062s0024, Kalax.0062s0038, Kalax.0062s0073, Kalax.0062s0080,
Kalax.0062s0086, Kalax.0062s0093, Kalax.0063s0058, Kalax.0063s0079, Kalax.0063s0084, Kalax.0063s0094, Kalax.0063s0101, Kalax.0063s0116, Kalax.0063s0130, Kalax.0063s0134, Kalax.0063s0135, Kalax.0064s0016, Kalax.0064s0069, Kalax.0064s0071, Kalax.0064s0088, Kalax.0064s0109, Kalax.0065s0013, Kalax.0065s0056, Kalax.0065s0058, Kalax.0065s0061, Kalax.0065s0065, Kalax.0066s0068, Kalax.0066s0082, Kalax.0067s0018, Kalax.0067s0041,
Kalax.0067s0058, Kalax.0067s0066, Kalax.0067s0073, Kalax.0067s0082, Kalax.0067s0103, Kalax.0068s0013, Kalax.0068s0041, Kalax.0068s0056, Kalax.0068s0091, Kalax.0068s0107, Kalax.0069s0057, Kalax.0069s0095, Kalax.0070s0018, Kalax.0070s0025, Kalax.0070s0076, Kalax.0070s0077, Kalax.0071s0002, Kalax.0071s0011, Kalax.0071s0015, Kalax.0071s0016, Kalax.0071s0027, Kalax.0071s0064, Kalax.0072s0031, Kalax.0072s0054, Kalax.0072s0090,
Kalax.0072s0098, Kalax.0073s0001, Kalax.0073s0014, Kalax.0073s0022, Kalax.0073s0062, Kalax.0074s0056, Kalax.0074s0057, Kalax.0074s0059, Kalax.0075s0058, Kalax.0075s0059, Kalax.0075s0072, Kalax.0076s0043, Kalax.0076s0060, Kalax.0076s0081, Kalax.0076s0082, Kalax.0077s0038, Kalax.0077s0050, Kalax.0077s0053, Kalax.0078s0028, Kalax.0078s0033, Kalax.0078s0043, Kalax.0078s0066, Kalax.0079s0002, Kalax.0079s0027, Kalax.0079s0034,
Kalax.0080s0016, Kalax.0080s0055, Kalax.0080s0071, Kalax.0081s0011, Kalax.0081s0018, Kalax.0081s0036, Kalax.0081s0098, Kalax.0081s0104, Kalax.0082s0008, Kalax.0082s0031, Kalax.0082s0064, Kalax.0082s0079, Kalax.0083s0003, Kalax.0083s0019, Kalax.0084s0005, Kalax.0084s0016, Kalax.0084s0034, Kalax.0084s0036, Kalax.0084s0039, Kalax.0084s0045, Kalax.0084s0090, Kalax.0085s0027, Kalax.0085s0030, Kalax.0085s0091, Kalax.0085s0098,
Kalax.0085s0101, Kalax.0086s0008, Kalax.0086s0034, Kalax.0086s0049, Kalax.0086s0077, Kalax.0086s0087, Kalax.0087s0032, Kalax.0087s0039, Kalax.0087s0042, Kalax.0087s0060, Kalax.0087s0066, Kalax.0088s0035, Kalax.0088s0055, Kalax.0088s0088, Kalax.0088s0095, Kalax.0088s0096, Kalax.0089s0031, Kalax.0089s0036, Kalax.0090s0003, Kalax.0090s0029, Kalax.0090s0030, Kalax.0090s0070, Kalax.0091s0005, Kalax.0091s0006, Kalax.0091s0013,
Kalax.0091s0014, Kalax.0091s0018, Kalax.0091s0064, Kalax.0091s0069, Kalax.0091s0096, Kalax.0091s0100, Kalax.0091s0109, Kalax.0092s0027, Kalax.0092s0033, Kalax.0093s0014, Kalax.0093s0056, Kalax.0093s0079, Kalax.0093s0080, Kalax.0093s0091, Kalax.0094s0003, Kalax.0094s0024, Kalax.0094s0038, Kalax.0094s0048, Kalax.0095s0008, Kalax.0095s0034, Kalax.0095s0039, Kalax.0096s0057, Kalax.0096s0062, Kalax.0096s0077, Kalax.0097s0012,
Kalax.0097s0023, Kalax.0097s0035, Kalax.0098s0004, Kalax.0098s0005, Kalax.0098s0023, Kalax.0099s0011, Kalax.0099s0024, Kalax.0099s0068, Kalax.0100s0004, Kalax.0100s0033, Kalax.0100s0037, Kalax.0100s0038, Kalax.0100s0052, Kalax.0100s0070, Kalax.0100s0075, Kalax.0100s0094, Kalax.0101s0016, Kalax.0101s0022, Kalax.0101s0026, Kalax.0101s0030, Kalax.0101s0032, Kalax.0101s0035, Kalax.0101s0057, Kalax.0101s0061, Kalax.0102s0007,
Kalax.0102s0070, Kalax.0102s0087, Kalax.0102s0092, Kalax.0102s0102, Kalax.0103s0011, Kalax.0103s0029, Kalax.0103s0037, Kalax.0103s0047, Kalax.0103s0054, Kalax.0103s0072, Kalax.0103s0073, Kalax.0103s0086, Kalax.0104s0008, Kalax.0104s0014, Kalax.0104s0032, Kalax.0104s0039, Kalax.0104s0103, Kalax.0105s0004, Kalax.0105s0012, Kalax.0105s0013, Kalax.0105s0025, Kalax.0105s0062, Kalax.0105s0084, Kalax.0106s0048, Kalax.0106s0077,
Kalax.0107s0036, Kalax.0107s0049, Kalax.0107s0053, Kalax.0107s0054, Kalax.0107s0061, Kalax.0107s0094, Kalax.0108s0021, Kalax.0108s0044, Kalax.0108s0053, Kalax.0108s0068, Kalax.0109s0049, Kalax.0109s0055, Kalax.0109s0086, Kalax.0109s0107, Kalax.0110s0009, Kalax.0110s0042, Kalax.0110s0091, Kalax.0111s0031, Kalax.0111s0040, Kalax.0111s0080, Kalax.0112s0014, Kalax.0112s0024, Kalax.0112s0033, Kalax.0112s0040, Kalax.0112s0046,
Kalax.0112s0056, Kalax.0112s0064, Kalax.0112s0095, Kalax.0113s0049, Kalax.0113s0050, Kalax.0114s0018, Kalax.0114s0056, Kalax.0114s0093, Kalax.0114s0107, Kalax.0114s0117, Kalax.0115s0033, Kalax.0115s0034, Kalax.0115s0038, Kalax.0115s0056, Kalax.0116s0034, Kalax.0116s0067, Kalax.0116s0068, Kalax.0117s0008, Kalax.0117s0016, Kalax.0117s0027, Kalax.0117s0049, Kalax.0117s0056, Kalax.0117s0071, Kalax.0117s0074, Kalax.0118s0007,
Kalax.0118s0065, Kalax.0119s0010, Kalax.0119s0012, Kalax.0119s0014, Kalax.0119s0034, Kalax.0119s0041, Kalax.0119s0052, Kalax.0120s0024, Kalax.0120s0053, Kalax.0120s0063, Kalax.0121s0030, Kalax.0121s0058, Kalax.0122s0019, Kalax.0122s0027, Kalax.0122s0044, Kalax.0122s0066, Kalax.0123s0028, Kalax.0123s0042, Kalax.0123s0050, Kalax.0123s0051, Kalax.0123s0052, Kalax.0124s0046, Kalax.0124s0055, Kalax.0125s0009, Kalax.0125s0015,
Kalax.0126s0031, Kalax.0126s0032, Kalax.0126s0042, Kalax.0126s0049, Kalax.0126s0050, Kalax.0126s0054, Kalax.0126s0071, Kalax.0127s0013, Kalax.0127s0026, Kalax.0128s0036, Kalax.0128s0061, Kalax.0129s0010, Kalax.0129s0029, Kalax.0129s0039, Kalax.0129s0067, Kalax.0130s0045, Kalax.0130s0060, Kalax.0130s0068, Kalax.0131s0003, Kalax.0131s0006, Kalax.0131s0007, Kalax.0131s0040, Kalax.0132s0015, Kalax.0132s0054, Kalax.0132s0072,
Kalax.0132s0089, Kalax.0133s0002, Kalax.0133s0031, Kalax.0134s0029, Kalax.0134s0036, Kalax.0134s0050, Kalax.0134s0051, Kalax.0135s0021, Kalax.0135s0032, Kalax.0135s0037, Kalax.0136s0045, Kalax.0136s0064, Kalax.0136s0065, Kalax.0136s0066, Kalax.0136s0067, Kalax.0136s0075, Kalax.0136s0097, Kalax.0137s0008, Kalax.0137s0019, Kalax.0137s0038, Kalax.0137s0039, Kalax.0137s0045, Kalax.0137s0063, Kalax.0137s0075, Kalax.0138s0001,
Kalax.0138s0019, Kalax.0139s0044, Kalax.0140s0012, Kalax.0140s0017, Kalax.0140s0048, Kalax.0140s0049, Kalax.0140s0068, Kalax.0140s0081, Kalax.0140s0089, Kalax.0141s0009, Kalax.0141s0023, Kalax.0141s0032, Kalax.0141s0054, Kalax.0142s0003, Kalax.0142s0006, Kalax.0142s0045, Kalax.0142s0060, Kalax.0142s0066, Kalax.0142s0077, Kalax.0143s0020, Kalax.0143s0050, Kalax.0143s0055, Kalax.0144s0009, Kalax.0145s0003, Kalax.0145s0006,
Kalax.0145s0021, Kalax.0145s0029, Kalax.0146s0003, Kalax.0146s0005, Kalax.0146s0040, Kalax.0147s0020, Kalax.0147s0039, Kalax.0147s0044, Kalax.0147s0049, Kalax.0147s0067, Kalax.0148s0008, Kalax.0148s0050, Kalax.0149s0018, Kalax.0149s0052, Kalax.0149s0057, Kalax.0149s0062, Kalax.0150s0037, Kalax.0150s0057, Kalax.0151s0016, Kalax.0151s0022, Kalax.0151s0031, Kalax.0151s0037, Kalax.0151s0056, Kalax.0151s0060, Kalax.0152s0007,
Kalax.0152s0012, Kalax.0152s0018, Kalax.0152s0041, Kalax.0152s0089, Kalax.0152s0092, Kalax.0153s0054, Kalax.0154s0004, Kalax.0154s0009, Kalax.0154s0036, Kalax.0154s0049, Kalax.0155s0059, Kalax.0156s0008, Kalax.0156s0036, Kalax.0156s0049, Kalax.0156s0055, Kalax.0156s0066, Kalax.0156s0069, Kalax.0157s0016, Kalax.0157s0029, Kalax.0157s0032, Kalax.0157s0037, Kalax.0158s0020, Kalax.0158s0031, Kalax.0158s0055, Kalax.0158s0076,
Kalax.0159s0004, Kalax.0160s0004, Kalax.0160s0016, Kalax.0160s0042, Kalax.0160s0050, Kalax.0160s0056, Kalax.0161s0011, Kalax.0161s0056, Kalax.0162s0058, Kalax.0162s0068, Kalax.0162s0084, Kalax.0162s0092, Kalax.0163s0019, Kalax.0163s0029, Kalax.0163s0037, Kalax.0164s0005, Kalax.0164s0026, Kalax.0164s0034, Kalax.0164s0049, Kalax.0164s0092, Kalax.0165s0023, Kalax.0165s0024, Kalax.0166s0027, Kalax.0167s0016, Kalax.0167s0021,
Kalax.0167s0026, Kalax.0167s0032, Kalax.0167s0039, Kalax.0167s0055, Kalax.0168s0003, Kalax.0168s0006, Kalax.0168s0029, Kalax.0168s0036, Kalax.0168s0044, Kalax.0168s0049, Kalax.0169s0008, Kalax.0169s0022, Kalax.0169s0023, Kalax.0169s0024, Kalax.0169s0028, Kalax.0170s0063, Kalax.0170s0066, Kalax.0170s0069, Kalax.0170s0070, Kalax.0171s0015, Kalax.0172s0003, Kalax.0172s0013, Kalax.0172s0020, Kalax.0172s0054, Kalax.0173s0005,
Kalax.0173s0018, Kalax.0174s0041, Kalax.0175s0011, Kalax.0175s0013, Kalax.0175s0033, Kalax.0175s0042, Kalax.0177s0006, Kalax.0177s0009, Kalax.0177s0010, Kalax.0177s0021, Kalax.0177s0075, Kalax.0178s0014, Kalax.0178s0027, Kalax.0178s0049, Kalax.0178s0053, Kalax.0179s0029, Kalax.0179s0030, Kalax.0179s0043, Kalax.0179s0053, Kalax.0179s0067, Kalax.0179s0075, Kalax.0180s0026, Kalax.0181s0028, Kalax.0181s0047, Kalax.0181s0061,
Kalax.0181s0070, Kalax.0181s0071, Kalax.0182s0053, Kalax.0182s0066, Kalax.0182s0073, Kalax.0183s0008, Kalax.0183s0012, Kalax.0183s0013, Kalax.0183s0033, Kalax.0183s0049, Kalax.0183s0062, Kalax.0184s0019, Kalax.0184s0035, Kalax.0185s0046, Kalax.0186s0020, Kalax.0186s0024, Kalax.0186s0025, Kalax.0186s0027, Kalax.0186s0028, Kalax.0186s0030, Kalax.0186s0044, Kalax.0186s0045, Kalax.0186s0046, Kalax.0186s0061, Kalax.0188s0036,
Kalax.0189s0001, Kalax.0189s0022, Kalax.0189s0046, Kalax.0189s0053, Kalax.0189s0057, Kalax.0189s0065, Kalax.0190s0016, Kalax.0191s0039, Kalax.0191s0041, Kalax.0191s0042, Kalax.0192s0002, Kalax.0192s0003, Kalax.0192s0013, Kalax.0192s0018, Kalax.0192s0035, Kalax.0192s0042, Kalax.0192s0052, Kalax.0194s0011, Kalax.0194s0034, Kalax.0194s0043, Kalax.0195s0002, Kalax.0195s0007, Kalax.0195s0029, Kalax.0195s0075, Kalax.0196s0008,
Kalax.0196s0047, Kalax.0196s0058, Kalax.0196s0070, Kalax.0196s0072, Kalax.0196s0090, Kalax.0196s0102, Kalax.0197s0003, Kalax.0197s0012, Kalax.0197s0017, Kalax.0197s0030, Kalax.0199s0054, Kalax.0200s0005, Kalax.0201s0013, Kalax.0201s0031, Kalax.0201s0032, Kalax.0202s0013, Kalax.0202s0030, Kalax.0202s0039, Kalax.0202s0046, Kalax.0202s0056, Kalax.0203s0048, Kalax.0203s0054, Kalax.0204s0014, Kalax.0204s0062, Kalax.0205s0003,
Kalax.0205s0046, Kalax.0205s0056, Kalax.0205s0087, Kalax.0206s0014, Kalax.0206s0030, Kalax.0207s0012, Kalax.0208s0008, Kalax.0208s0017, Kalax.0208s0033, Kalax.0208s0039, Kalax.0208s0045, Kalax.0209s0013, Kalax.0209s0057, Kalax.0210s0030, Kalax.0210s0044, Kalax.0211s0037, Kalax.0211s0051, Kalax.0212s0013, Kalax.0214s0010, Kalax.0214s0014, Kalax.0214s0025, Kalax.0215s0049, Kalax.0215s0062, Kalax.0216s0023, Kalax.0216s0048,
Kalax.0217s0018, Kalax.0217s0022, Kalax.0217s0023, Kalax.0217s0033, Kalax.0217s0052, Kalax.0217s0057, Kalax.0217s0065, Kalax.0217s0072, Kalax.0218s0001, Kalax.0218s0069, Kalax.0218s0077, Kalax.0219s0008, Kalax.0219s0009, Kalax.0220s0043, Kalax.0221s0004, Kalax.0222s0024, Kalax.0222s0025, Kalax.0222s0037, Kalax.0222s0046, Kalax.0223s0008, Kalax.0224s0036, Kalax.0225s0001, Kalax.0225s0050, Kalax.0226s0019, Kalax.0226s0028,
Kalax.0226s0035, Kalax.0226s0044, Kalax.0227s0010, Kalax.0227s0021, Kalax.0227s0039, Kalax.0227s0046, Kalax.0228s0020, Kalax.0228s0035, Kalax.0229s0008, Kalax.0229s0052, Kalax.0230s0004, Kalax.0230s0022, Kalax.0231s0020, Kalax.0231s0034, Kalax.0231s0050, Kalax.0232s0032, Kalax.0232s0040, Kalax.0233s0013, Kalax.0233s0026, Kalax.0234s0063, Kalax.0235s0001, Kalax.0236s0028, Kalax.0236s0063, Kalax.0237s0007, Kalax.0237s0010

Regulon: Kalax.0125s0032 targets
